Pentose phosphate pathway in unclassified Clostridiales 5 (metagenomic species pangenome msp_0452)
Subsystem of Gut microbiome atlas model msp_0452, a genome-scale metabolic model of unclassified Clostridiales 5 (metagenomic species pangenome msp_0452). It holds 15 reactions.
The model file names no subsystems; reactions are grouped by the subsystem or pathway that their identifiers have in BiGG, VMH, KEGG or MetaCyc, so a group may be only a fragment of its pathway.

1. ATP:D-ribose 5-phosphotransferase (rxn00772), EC 2.7.1.15
   ATP + D-Ribose -> ADP + ribose-5-phosphate  (cytosol)

2. ATP:D-ribose-5-phosphate pyrophosphotransferase (rxn00770), EC 2.7.6.1
   ATP + ribose-5-phosphate -> AMP + PRPP  (cytosol)

3. D-Ribose-5-phosphate ketol-isomerase (rxn00777), EC 5.3.1.6
   ribose-5-phosphate <-> D-Ribulose5-phosphate  (cytosol)

4. D-Ribulose-5-phosphate 3-epimerase (rxn01116), EC 5.1.3.1
   D-Ribulose5-phosphate <-> D-Xylulose5-phosphate  (cytosol)

5. D-arabino-3-Hexulose 6-phosphate formaldehyde-lyase (rxn03643), EC 4.1.2.-
   Formaldehyde + D-Ribulose5-phosphate -> D-arabino-6-Phospho-hex-3-ulose  (cytosol)

6. D-Ribose 1,5-phosphomutase (rxn00778), EC 5.4.2.2, 5.4.2.7
   Ribose 1-phosphate <-> ribose-5-phosphate  (cytosol)

7. 2-Deoxy-D-ribose-5-phosphate acetaldehyde-lyase (rxn00784), EC 4.1.2.4
   deoxyribose-5-phosphate <-> Acetaldehyde + Glyceraldehyde3-phosphate  (cytosol)

8. Sedoheptulose-7-phosphate:D-glyceraldehyde-3-phosphate (rxn01200), EC 2.2.1.1
   Glyceraldehyde3-phosphate + Sedoheptulose7-phosphate -> ribose-5-phosphate + D-Xylulose5-phosphate  (cytosol)

9. 2-dehydro-3-deoxy-D-gluconate-6-phosphate (rxn03884), EC 4.1.2.14
   2-Keto-3-deoxy-6-phosphogluconate <-> Pyruvate + Glyceraldehyde3-phosphate  (cytosol)

10. beta-D-Glucose:NAD+ 1-oxoreductase (rxn01108), EC 1.1.1.47
   NAD + beta-D-Glucose <-> NADH + H+ + Gluconolactone  (cytosol)

11. D-Glucono-1,5-lactone lactonohydrolase (rxn01107), EC 3.1.1.17
   H2O + Gluconolactone -> H+ + GLCN  (cytosol)

12. beta-D-Glucose:NADP+ 1-oxoreductase (rxn01109), EC 1.1.1.47
   NADP + beta-D-Glucose <-> NADPH + H+ + Gluconolactone  (cytosol)

13. ATP:2-dehydro-3-deoxy-D-gluconate 6-phosphotransferase (rxn01123), EC 2.7.1.45
   ATP + 2-keto-3-deoxygluconate -> ADP + 2-Keto-3-deoxy-6-phosphogluconate  (cytosol)

14. Deoxyribokinase (rxn01987), EC 2.7.1.15
   ADP + deoxyribose-5-phosphate <-> ATP + Thyminose  (cytosol)

15. glycerate kinase (rxn08647), EC 2.7.1.31
   ATP + Glycerate -> ADP + 2-Phospho-D-glycerate  (cytosol)